Organism: Yeosuana aromativorans. Proteins placed by automatic annotation (unreviewed entries).

Sub-pathway: UMP from uridine
Step 1 of 1: uridine/cytidine kinase (EC 2.7.1.48). Genes: udk (GCM10007962_28960, A0A8J3BR66)
  cytidine + ATP = CMP + ADP + H(+) [RHEA:24674]
  uridine + ATP = UMP + ADP + H(+) [RHEA:16825]

Pathway: UMP biosynthesis via salvage pathway (pyrimidine metabolism) in Yeosuana aromativorans.
